Bacterial cellulose biosynthesis in Belnapia rosea

Class: Glycan metabolism. Proteins placed by automatic annotation (unreviewed entries).

Member: cellulose synthase (UDP-forming) (EC 2.4.1.12). Genes: SAMN04487779_100665 (A0A1G6TI01), SAMN04487779_100844 (A0A1G6UWE5)
  [(1->4)-beta-D-glucosyl](n) + UDP-alpha-D-glucose = [(1->4)-beta-D-glucosyl](n+1) + UDP + H(+) [RHEA:19929]
Other members. Genes: SAMN04487779_100664 (A0A1G6TG95), SAMN04487779_100843 (A0A1G6UY56)
